Cell division > plastid division > contractile complex > FtsZ prokaryotic-tubulin filaments > component FtsZ2
Marchantia polymorpha, MapMan bin assignment (MapMan store resource 538)

Identifier: 13.5.1.1.2
Parent bin: Cell division > plastid division > contractile complex > FtsZ prokaryotic-tubulin filaments

Genes assigned to this bin (1):
- mapoly0048s0025
